L-proline biosynthesis in Rosa chinensis

Class: Amino-acid biosynthesis. Proteins placed by automatic annotation (unreviewed entries).

Sub-pathway: L-glutamate 5-semialdehyde from L-glutamate
Step 2 of 2: glutamate-5-semialdehyde dehydrogenase (EC 1.2.1.41); glutamate 5-kinase (EC 2.7.2.11). Genes: RchiOBHm_Chr3g0465091 (A0A2P6R9M5), RchiOBHm_Chr1g0368541 (A0A2P6SKS1)
  L-glutamate 5-semialdehyde + phosphate + NADP(+) = L-glutamyl 5-phosphate + NADPH + H(+) [RHEA:19541]
  L-glutamate + ATP = L-glutamyl 5-phosphate + ADP [RHEA:14877]

Sub-pathway: L-glutamate 5-semialdehyde from L-ornithine
Step 1 of 1: ornithine aminotransferase (EC 2.6.1.13). Genes: RchiOBHm_Chr5g0014471 (A0A2P6Q5N7)
  a 2-oxocarboxylate + L-ornithine = L-glutamate 5-semialdehyde + an L-alpha-amino acid [RHEA:13877]

Sub-pathway: L-proline from L-glutamate 5-semialdehyde
Step 1 of 1: pyrroline-5-carboxylate reductase (EC 1.5.1.2). Genes: RchiOBHm_Chr1g0334171 (A0A2P6SC79)
  L-proline + NAD(+) = (S)-1-pyrroline-5-carboxylate + NADH + 2 H(+) [RHEA:14105]
  L-proline + NADP(+) = (S)-1-pyrroline-5-carboxylate + NADPH + 2 H(+) [RHEA:14109]
